Leucopelargonidin and leucocyanidin biosynthesis

Organism: Citrus sinensis
Source: Plant Reactome R-CSI-1119415

Inferred computationally, by protein orthology, from the curated rice pathway; names of forms and residue numbers follow that pathway's proteins.

Parent pathway: Secondary metabolism

Steps (the source gives no order):

Reaction 1: dihydrokaempferol + NADPH + H+ + O2 -> dihydroquercetin + NADP+ + H2O
Equation: dihydrokaempferol + NADPH + H+ + O2 => dihydroquercetin + NADP+ + H2O
Compartment: cytosol
Catalyst: orange1.1g047593m, flavonoid 3'-monooxygenase activity (EC 1.14.14.82)
Where:
  dihydroquercetin = (+)-taxifolin

Reaction 2: eriodictyol+O2+alpha-ketoglutarate->dihydroquercetin+CO2+succinate
Equation: eriodictyol + O2 + 2OG => dihydroquercetin + CO2 + SUCCA
Compartment: cytosol
Catalyst: Homologues of Flavanone-3-hydroxylase, putative (LOC_Os04g56700.1), flavanone 3-dioxygenase activity (EC 1.14.11.9)
Where:
  2OG = 2-oxoglutarate(2-)
  SUCCA = succinate(2-)
  Homologues of Flavanone-3-hydroxylase, putative (LOC_Os04g56700.1) = any of orange1.1g017946m, orange1.1g022556m, orange1.1g018041m

Genes (4): orange1.1g017946m, orange1.1g018041m, orange1.1g022556m, orange1.1g047593m